Clusters of the STRING functional association network
Organism: Bacteroides thetaiotaomicron VPI-5482
Each line gives the genes, then the name.

BT_0725, BT_0828, BT_1338, BT_1349, BT_1730 -> dTDP-rhamnose metabolic process
BT_0379, BT_0829, BT_1059, BT_1341, BT_1342 -> UDP-glucuronate metabolic process, and UDP-glucuronic acid decarboxylase
BT_1343, BT_1344, BT_1345, BT_1346, BT_1347, BT_1348, BT_1350, BT_1351, BT_1352, BT_1353, BT_1354, BT_1355, BT_1356 -> Mixed, incl. Steroid biosynthetic process, and EpsG family
BT_1348, BT_1350, BT_1351, BT_1352, BT_1353, BT_1354 -> Mixed, incl. Steroid biosynthetic process, and Nucleotidyl transferase domain
BT_1343, BT_1344, BT_1345, BT_1346, BT_1347 -> Mixed, incl. EpsG family, and Capsule synthesis protein, CapA
BT_0467, BT_0468, BT_0469, BT_0470, BT_0471, BT_0472, BT_0473, BT_0474, gmhA, BT_0476, gmhB, BT_0478, BT_0479, BT_0480, BT_0481, BT_0482, BT_0558, BT_0611, BT_0612, BT_0613, BT_0614, gmd, fcl, BT_2781, BT_2862, BT_2863, BT_3950 -> Mixed, incl. Extracellular polysaccharide metabolic process, and Nucleotidyl transferase domain
BT_0479, BT_0480, BT_0481, BT_0482, BT_0558, BT_0611, BT_0612, BT_0613, BT_0614, gmd, fcl, BT_2781, BT_2862, BT_2863, BT_3950 -> Mixed, incl. Peptidyl-tyrosine modification, and Polysaccharide transport
BT_0479, BT_0480, BT_0481, BT_0482, BT_2862, BT_2863 -> Peptidyl-tyrosine modification, and Polysaccharide transport
BT_0558, gmd, fcl, BT_2781, BT_3950 -> NADP+ binding, and Nucleotidyl transferase
BT_0467, BT_0468, BT_0469, BT_0470, BT_0471, BT_0472, BT_0473, BT_0474, gmhA, BT_0476, gmhB, BT_0478 -> Mixed, incl. Lipopolysaccharide biosynthesis, and Polysaccharide pyruvyl transferase
BT_3813, BT_3814, BT_3815, BT_3816, BT_3817 -> Mixed, incl. Hsp70 protein, and Cell cycle protein
BT_0471, BT_0474, gmhA, BT_0476, gmhB, BT_0478 -> Lipopolysaccharide biosynthesis, and Glycosyl transferases group 1
BT_0376, BT_0377, BT_0378, BT_0380, BT_0381, BT_0382, BT_0383, BT_0596, BT_0597, BT_0598, BT_0600, BT_0601, BT_0602, BT_0603, BT_0604, BT_0605, BT_0606, BT_0608, BT_0609, BT_0610, BT_1201, BT_1202, BT_1203, BT_2944, BT_2945 -> Mixed, incl. UDP-N-acetylglucosamine 2-epimerase, and Polysaccharide biosynthesis protein, CapD-like domain
BT_0376, BT_0377, BT_0378, BT_0380, BT_0381, BT_0382, BT_0383, BT_0601, BT_0602, BT_0609, BT_0610, BT_1201, BT_1202, BT_1203, BT_2944, BT_2945 -> Mixed, incl. UDP-N-acetylglucosamine 2-epimerase, and UDP-N-acetyl-D-mannosamine/glucosamine dehydrogenase
BT_0601, BT_0602, BT_1201, BT_1202, BT_1203, BT_2944, BT_2945 -> UDP-N-acetylglucosamine 2-epimerase, and UDP-N-acetyl-D-mannosamine/glucosamine dehydrogenase
BT_0378, BT_0380, BT_0381, BT_0382, BT_0383 -> Polysaccharide biosynthesis protein, CapD-like domain, and NAD-dependent epimerase/dehydratase
BT_0603, BT_0604, BT_0605, BT_0606, BT_0608 -> Mixed, incl. Polysaccharide pyruvyl transferase, and Coenzyme F420 hydrogenase/dehydrogenase, beta subunit N-term
BT_0384, BT_0385, BT_0386, BT_0387, BT_0388, BT_0389, BT_0390, BT_0391, BT_0392, BT_0393, BT_0394, BT_0395, BT_0396, BT_0397, BT_0398, BT_0399, BT_0400 -> Mixed, incl. Bacterial transferase hexapeptide (six repeats), and Protein tyrosine kinase activity
BT_0384, BT_0385, BT_0386, BT_0387, BT_0388, BT_0389, BT_0390, BT_0391, BT_0392, BT_0393, BT_0394 -> Mixed, incl. Bacterial transferase hexapeptide (six repeats), and Glycosyl transferase, family 1
BT_0384, BT_0385, BT_0386, BT_0387, BT_0390 -> Mixed, incl. Polysaccharide pyruvyl transferase, and Coenzyme F420 hydrogenase/dehydrogenase, beta subunit N-term
BT_0396, BT_0397, BT_0398, BT_0399, BT_0400 -> Cupin fold metalloprotein WbuC, N-terminal domain, and Protein tyrosine kinase activity
BT_1708, BT_1709, BT_1710, BT_1711, BT_1712, BT_1713, BT_1714, BT_1715, BT_1716, BT_1717, phnW, BT_1719, BT_1720, BT_1721, BT_1722, BT_1723, BT_1724, BT_1725 -> Mostly uncharacterized, incl. Phosphonate and phosphinate metabolism, and SAF domain
BT_1708, BT_1709, BT_1710, BT_1711, BT_1712, BT_1713, BT_1714, BT_1715, BT_1716, BT_1717 -> Mixed, incl. SAF domain, and KdsC family
BT_1713, BT_1714, BT_1715, BT_1716, BT_1717 -> Mixed, incl. SAF domain, and KdsC family
mltG, BT_0700, BT_0743, BT_3998, BT_3999, BT_4000, BT_4001, BT_4002 -> Mixed, incl. RelA/SpoT, and Lytic transglycosylase activity
phnW, BT_1719, BT_1720, BT_1721, BT_1722, BT_1723, BT_1724, BT_1725 -> Mixed, incl. Phosphonate and phosphinate metabolism, and Aminotransferase class V domain
BT_0038, BT_0039, BT_0040, BT_0041, BT_0042, BT_0043, BT_0044, BT_0045, BT_0046, BT_0047, BT_0048, BT_0049, BT_0050, BT_0051, BT_0052, BT_0053, BT_0054, BT_0055, BT_0056, BT_0057, BT_0058, BT_0059, BT_0060, BT_0061, BT_0062, BT_0063, BT_0064, BT_0065, BT_0067, BT_0068, BT_2864, BT_2865, BT_2866, BT_2867, BT_2868, BT_2869, BT_2870, BT_2871, BT_2872, BT_2873, BT_2874, BT_2876, BT_2877, BT_2878, BT_2879, BT_2880, BT_2882, BT_2884, BT_2885, BT_2887, BT_2888, BT_2946, BT_2947, BT_3369, BT_3370, BT_3371 -> Mixed, incl. Glycosyltransferase 2-like, and Glycosyl transferase, family 1
BT_0038, BT_0039, BT_0040, BT_0041, BT_0042, BT_0043, BT_0044, BT_0045, BT_0046, BT_0047, BT_0048, BT_0049, BT_0050, BT_0051, BT_0052, BT_0053, BT_0054, BT_0055, BT_0056, BT_0057, BT_0058, BT_0059, BT_0060, BT_0061, BT_0062, BT_0063, BT_0064, BT_0065 -> Mixed, incl. Glycosyltransferase 2-like, and Regulation of carbohydrate metabolic process
BT_0052, BT_0053, BT_0054, BT_0055, BT_0056, BT_0057, BT_0058, BT_0059, BT_0060, BT_0061, BT_0062, BT_0063, BT_0064, BT_0065 -> Mixed, incl. Regulation of carbohydrate metabolic process, and Glycosyltransferase Family 4
BT_0054, BT_0055, BT_0056, BT_0057, BT_0058, BT_0059 -> Mixed, incl. Regulation of carbohydrate metabolic process, and Glycosyl transferases group 1
BT_0060, BT_0061, BT_0062, BT_0063, BT_0064, BT_0065 -> Mixed, incl. ATPase MipZ, and Alpha galactosidase A
BT_0039, BT_0040, BT_0041, BT_0042, BT_0043, BT_0044, BT_0045, BT_0046, BT_0047, BT_0048, BT_0049, BT_0050, BT_0051 -> Mixed, incl. Glycosyltransferase like family 2, and Bacteriophage SP01, Orf1
BT_0043, BT_0044, BT_0045, BT_0046, BT_0047 -> Glycosyltransferase 2-like
BT_2864, BT_2865, BT_2866, BT_2867, BT_2868, BT_2869, BT_2870, BT_2871, BT_2872, BT_2873, BT_2874, BT_2876, BT_2877, BT_2878, BT_2879, BT_2880, BT_2882, BT_2884, BT_2885, BT_2887, BT_2888, BT_2946, BT_2947, BT_3369, BT_3370, BT_3371 -> Mixed, incl. Glycosyltransferase 2-like, and Glycosyl transferase, family 1
BT_2864, BT_2865, BT_2866, BT_2867, BT_2868, BT_2869, BT_2870, BT_2871, BT_2872, BT_2873, BT_2874, BT_2876, BT_2877, BT_2878, BT_2879, BT_2880, BT_2882, BT_2884, BT_2885 -> Mixed, incl. Xylosyltransferase, and Nucleotide-diphospho-sugar transferases
BT_2864, BT_2865, BT_2866, BT_2867, BT_2868, BT_2869, BT_2870, BT_2871, BT_2872, BT_2873, BT_2874, BT_2876 -> Mixed, incl. Xylosyltransferase, and Glycosyltransferase Family 4
BT_2865, BT_2868, BT_2869, BT_2870, BT_2871, BT_2873 -> Mixed, incl. Xylosyltransferase, and Acyltransferase family
BT_2877, BT_2878, BT_2879, BT_2880, BT_2882, BT_2884, BT_2885 -> Mixed, incl. WbqC-like protein family, and UDP-glucuronic acid decarboxylase
BT_2946, BT_2947, BT_3369, BT_3370, BT_3371 -> Glycosyltransferase like family 2, and Glycosyl transferase, family 1
BT_1643, BT_1644, BT_1645, BT_1646, BT_1647, BT_1648, BT_1649, BT_1650, ispD, BT_1652, BT_1653, BT_1654 -> Mixed, incl. Glycosyltransferase like family 2, and 2-C-methyl-D-erythritol 4-phosphate cytidylyltransferase
